2-dehydro-3-deoxy-D-gluconate degradation in Jejuibacter calystegiae

Class: Carbohydrate acid metabolism. Proteins placed by automatic annotation (unreviewed entries).

Sub-pathway: D-glyceraldehyde 3-phosphate and pyruvate from 2-dehydro-3-deoxy-D-gluconate
Step 2 of 2: 2-dehydro-3-deoxy-phosphogluconate aldolase (EC 4.1.2.14); 2-dehydro-3-deoxy-phosphogluconate/2-dehydro-3-deoxy-6-phosphogalactonate aldolase (EC 4.1.2.55); (4S)-4-hydroxy-2-oxoglutarate aldolase (EC 4.1.3.42). Genes: FEM41_20305 (A0A4P8YM03)
  2-dehydro-3-deoxy-6-phospho-D-gluconate = D-glyceraldehyde 3-phosphate + pyruvate [RHEA:17089]
  (4S)-4-hydroxy-2-oxoglutarate = glyoxylate + pyruvate [RHEA:35639]
